Fatty acid beta-oxidation in Rhodothalassium salexigens DSM 2132

Class: Lipid metabolism. Proteins placed by automatic annotation (unreviewed entries).

Member: 3-hydroxyacyl-CoA dehydrogenase (EC 1.1.1.35). Genes: EV659_104202 (A0A4R2PIQ0)
  a (3S)-3-hydroxyacyl-CoA + NAD(+) = a 3-oxoacyl-CoA + NADH + H(+) [RHEA:22432]
Other members. Genes: EV659_104197 (A0A4R2PMS1)
